Organism: Actinia tenebrosa. Proteins placed by automatic annotation (unreviewed entries).

Sub-pathway: D-ribose 5-phosphate from D-ribulose 5-phosphate (non-oxidative stage)
Step 1 of 1: ribose-5-phosphate isomerase (EC 5.3.1.6). Genes: LOC116305541 (A0A6P8IW83)
  aldehydo-D-ribose 5-phosphate = D-ribulose 5-phosphate [RHEA:14657]

Sub-pathway: D-glyceraldehyde 3-phosphate and beta-D-fructose 6-phosphate from D-ribose 5-phosphate and D-xylulose 5-phosphate (non-oxidative stage)
Step 2 of 3: transaldolase (EC 2.2.1.2). Genes: LOC116300238 (A0A6P8IA19)
  D-sedoheptulose 7-phosphate + D-glyceraldehyde 3-phosphate = D-erythrose 4-phosphate + beta-D-fructose 6-phosphate [RHEA:17053]

Sub-pathway: D-ribulose 5-phosphate from D-glucose 6-phosphate (oxidative stage)
Step 1 of 3: glucose-6-phosphate dehydrogenase (NADP(+)) (EC 1.1.1.49); glucose-6-phosphate dehydrogenase [NAD(P)(+)] (EC 1.1.1.363). Genes: LOC116289479 (A0A6P8HAY2)
  D-glucose 6-phosphate + NADP(+) = 6-phospho-D-glucono-1,5-lactone + NADPH + H(+) [RHEA:15841]
Step 2 of 3: 6-phosphogluconolactonase (EC 3.1.1.31). Genes: LOC116300367 (A0A6P8IEB6)
  6-phospho-D-glucono-1,5-lactone + H2O = 6-phospho-D-gluconate + H(+) [RHEA:12556]
Step 3 of 3: phosphogluconate dehydrogenase (NADP(+)-dependent, decarboxylating) (EC 1.1.1.44). Genes: LOC116298045 (A0A6P8IBN0)
  6-phospho-D-gluconate + NADP(+) = D-ribulose 5-phosphate + CO2 + NADPH [RHEA:10116]

Not placed at a step:
Other members. Genes: LOC116300417 (A0A6P8I9A6)

Pathway: pentose phosphate pathway (carbohydrate degradation) in Actinia tenebrosa.
